Organism: Ostreibacterium oceani. Proteins placed by automatic annotation (unreviewed entries).

Sub-pathway: phosphatidylglycerol from CDP-diacylglycerol
Step 2 of 2: phosphatidylglycerophosphatase (EC 3.1.3.27). Genes: GCU85_02820 (A0A6N7EVU1)
  a 1,2-diacyl-sn-glycero-3-phospho-(1'-sn-glycero-3'-phosphate) + H2O = a 1,2-diacyl-sn-glycero-3-phospho-(1'-sn-glycerol) + phosphate [RHEA:33751]

Pathway: phosphatidylglycerol biosynthesis (phospholipid metabolism) in Ostreibacterium oceani.
